Lipid metabolism > fatty acid biosynthesis > fatty acid desaturation > trans-delta-3-hexadecenoic acid phosphatidylglycerol desaturase (FAD4)
Utricularia gibba, MapMan bin assignment (PLAZA 5.0)

Identifier: 5.1.7.4
Parent bin: Lipid metabolism > fatty acid biosynthesis > fatty acid desaturation

Genes assigned to this bin (4):
unitig_26.g9960, unitig_62.g23279, unitig_26.g9959, unitig_749.g13966
